Glycolysis in Limosilactobacillus panis DSM 6035

Class: Carbohydrate degradation. Proteins placed by automatic annotation (unreviewed entries).

Sub-pathway: D-glyceraldehyde 3-phosphate and glycerone phosphate from D-glucose
Step 2 of 4: glucose-6-phosphate isomerase (EC 5.3.1.9). Genes: pgi (FD32_GL000034, A0A0R1XBA8), pgi (FD32_GL001403, A0A0R1XL68)
  alpha-D-glucose 6-phosphate = beta-D-fructose 6-phosphate [RHEA:11816]

Sub-pathway: D-glyceraldehyde 3-phosphate from glycerone phosphate
Step 1 of 1: triose-phosphate isomerase (EC 5.3.1.1). Genes: tpiA (FD32_GL001087, A0A0R1X8X6), tpiA (FD32_GL001294, A0A0R1XJ67), tpiA (FD32_GL001302, A0A0R1XNU1)
  D-glyceraldehyde 3-phosphate = dihydroxyacetone phosphate [RHEA:18585]

Sub-pathway: pyruvate from D-glyceraldehyde 3-phosphate
Step 2 of 5: phosphoglycerate kinase (EC 2.7.2.3). Genes: pgk (FD32_GL001295, A0A0R1XR63)
  (2R)-3-phosphoglycerate + ATP = (2R)-3-phospho-glyceroyl phosphate + ADP [RHEA:14801]
Step 3 of 5: phosphoglycerate mutase (2,3-diphosphoglycerate-dependent) (EC 5.4.2.11); phosphoglycerate mutase (2,3-diphosphoglycerate-independent) (EC 5.4.2.12). Genes: gpmA (FD32_GL001198, A0A0R1X3E1), gpmA (FD32_GL000410, A0A0R1XKG2)
  (2R)-2-phosphoglycerate = (2R)-3-phosphoglycerate [RHEA:15901]
Step 4 of 5: phosphopyruvate hydratase (EC 4.2.1.11). Genes: eno (FD32_GL001293, A0A0R1XM52)
  (2R)-2-phosphoglycerate = phosphoenolpyruvate + H2O [RHEA:10164]
Step 5 of 5: pyruvate kinase (EC 2.7.1.40). Genes: FD32_GL001137 (A0A0R1X556)
  pyruvate + ATP = phosphoenolpyruvate + ADP + H(+) [RHEA:18157]

Not placed at a step:
Other members. Genes: FD32_GL000199 (A0A0R1X9J5)
